Organism: Vagococcus entomophilus. Proteins placed by automatic annotation (unreviewed entries).

Other members. Genes: CBF30_09395 (A0A430AFG0)

Pathway: Fe-Mo cofactor biosynthesis (cofactor biosynthesis) in Vagococcus entomophilus.
